Dimethylallyl diphosphate biosynthesis in Micrococcus terreus

Class: Isoprenoid biosynthesis. Proteins placed by automatic annotation (unreviewed entries).

Sub-pathway: dimethylallyl diphosphate from (2E)-4-hydroxy-3-methylbutenyl diphosphate
Step 1 of 1: 4-hydroxy-3-methylbut-2-enyl diphosphate reductase (EC 1.17.7.4). Genes: ispH (SAMN04487966_101281, A0A1I7MEC9)
  dimethylallyl diphosphate + 2 oxidized [2Fe-2S]-[ferredoxin] + H2O = (2E)-4-hydroxy-3-methylbut-2-enyl diphosphate + 2 reduced [2Fe-2S]-[ferredoxin] + 2 H(+) [RHEA:24825]
  isopentenyl diphosphate + 2 oxidized [2Fe-2S]-[ferredoxin] + H2O = (2E)-4-hydroxy-3-methylbut-2-enyl diphosphate + 2 reduced [2Fe-2S]-[ferredoxin] + 2 H(+) [RHEA:24488]

Sub-pathway: dimethylallyl diphosphate from isopentenyl diphosphate
Step 1 of 1: isopentenyl-diphosphate Delta-isomerase (EC 5.3.3.2). Genes: idi (SAMN04487966_10915, A0A1I7MPR0)
  isopentenyl diphosphate = dimethylallyl diphosphate [RHEA:23284]
